Organism: Malus domestica
Source: MapMan bin assignment (PLAZA 5.0)

Genes assigned to this bin (1):
- MD03G1288600

MapMan bin: Solute transport > carrier-mediated transport > CDF superfamily > CaCA family > magnesium cation:proton antiporter (MHX)
Identifier: 24.2.9.1.3
Parent bin: Solute transport > carrier-mediated transport > CDF superfamily > CaCA family
